Galactose metabolism in Rhizorhabdus histidinilytica

Class: Carbohydrate metabolism. Proteins placed by automatic annotation (unreviewed entries).

Member: UDP-glucose 4-epimerase (EC 5.1.3.2). Genes: SAMN06295920_106249 (A0A1T5E7U0)
  UDP-alpha-D-glucose = UDP-alpha-D-galactose [RHEA:22168]
